# Nucleotide excision repair - Streptococcus gallolyticus UCN34
KEGG pathway sga03420
Organism: Streptococcus gallolyticus UCN34 (Prokaryotes > Bacteria > Bacilli > Streptococcus)
Genes are placed on KEGG's reference pathway by orthology. The organism may not use every step.
Class: Genetic Information Processing > Replication and repair

Nucleotide excision repair (NER) is a mechanism to recognize and repair bulky DNA damage caused by compounds, environmental carcinogens, and exposure to UV-light. In humans hereditary defects in the NER pathway are linked to at least three diseases: xeroderma pigmentosum (XP), Cockayne syndrome (CS), and trichothiodystrophy (TTD). The repair of damaged DNA involves at least 30 polypeptides within two different sub-pathways of NER known as transcription-coupled repair (TCR-NER) and global genome repair (GGR-NER). TCR refers to the expedited repair of lesions located in the actively transcribed strand of genes by RNA polymerase II (RNAP II). In GGR-NER the first step of damage recognition involves XPC-hHR23B complex together with XPE complex (in prokaryotes, uvrAB complex). The following steps of GGR-NER and TCR-NER are similar.

[Genes]
  mfd (GALLO_0007): Transcription repair coupling factor [K03723; EC 5.6.2.4]
  uvrA (GALLO_1904): excinuclease ABC [K03701]
  uvrB (GALLO_1404): excinuclease ABC (subunit B) [K03702]
  uvrC (GALLO_0927): excinuclease ABC (subunit C) [K03703]
  GALLO_1064: putative ATP-dependent DNA helicase [K03657; EC 5.6.2.4]
  GALLO_1187: Putative ATP-dependent DNA helicase (DNA helicase II) [K03657; EC 5.6.2.4]
  polA (GALLO_2109): DNA polymerase I [K02335; EC 2.7.7.7]
  ligA (GALLO_0779): DNA ligase (NAD-dependent) [K01972; EC 6.5.1.2]

[Related pathways]
  RNA polymerase
